One subsystem of EMBL GEMs Halodesulfovibrio marinisediminis DSM 17456, a genome-scale metabolic model of Halodesulfovibrio marinisediminis DSM 17456: 8 reactions and 9 genes.
The model file names no subsystems; reactions are grouped by the subsystem or pathway that their identifiers have in BiGG, VMH, KEGG or MetaCyc, so a group may be only a fragment of its pathway.

1. L-alanine dehydrogenase, EC 1.4.1.1
   L-Alanine + H2O + Nicotinamide adenine dinucleotide → H+ + Nicotinamide adenine dinucleotide - reduced + Ammonium + Pyruvate  (cytosol)
   Genes: WP_074215837.1 or WP_074216184.1

2. Carboxyspermidine dehydrogenase, EC 1.5.1.43
   L-Aspartate 4-semialdehyde + H+ + Nicotinamide adenine dinucleotide phosphate - reduced + Putrescine → H2O + Nicotinamide adenine dinucleotide phosphate + Carboxyspermidine  (cytosol)
   Genes: WP_074216137.1

3. Carboxynorspermidine decarboxylase, EC 4.1.1.96
   H+ + Carboxyspermidine → CO2 + Spermidine  (cytosol)
   Genes: WP_074216136.1

4. Phenylacetate-CoA ligase (hydroxyphenylacetate), EC 6.2.1.-
   ATP + Coenzyme A + 4-Hydroxyphenylacetate → AMP + Diphosphate + 4 Hydroxyphenylacetyl CoA C29H42N7O18P3S  (cytosol)
   Genes: WP_074215509.1 or WP_074216841.1 or WP_074217836.1

5. Phenylacetate-CoA ligase (indoleacetate)
   ATP + Coenzyme A + Indole 3 acetate → AMP + Diphosphate + S-2-(indol-3-yl)acetyl-CoA  (cytosol)
   Genes: WP_074215509.1 or WP_074216841.1 or WP_074217836.1

6. Pyridoxal-5-phosphate synthase
   Glyceraldehyde 3-phosphate + L-Glutamine + Alpha-D-Ribose 5-phosphate → L-Glutamate + H+ + 3 H2O + Phosphate + Pyridoxal 5'-phosphate  (cytosol)

7. Ornithine transacetylase, EC 2.3.1.35
   N2-Acetyl-L-ornithine + L-Glutamate ⇌ N-Acetyl-L-glutamate + Ornithine  (cytosol)
   Genes: WP_074216921.1

8. PUTA3, EC 1.2.1.88
   L-Glutamate 5-semialdehyde + H2O + Nicotinamide adenine dinucleotide → L-Glutamate + 2 H+ + Nicotinamide adenine dinucleotide - reduced  (cytosol)
   Genes: WP_074218028.1

Subsystem: Amino Acid Metabolism